D-ribose degradation in Paraburkholderia solisilvae

Class: Carbohydrate metabolism. Proteins placed by automatic annotation (unreviewed entries).

Sub-pathway: D-ribose 5-phosphate from beta-D-ribopyranose
Step 2 of 2: ribokinase (EC 2.7.1.15). Genes: rbsK_1 (LMG29739_00994, A0A6J5DA02), rbsK_2 (LMG29739_05962, A0A6J5EWZ5)
  D-ribose + ATP = D-ribose 5-phosphate + ADP + H(+) [RHEA:13697]
